# Arginine and proline metabolism - Cytobacillus spongiae
KEGG pathway cspg00330
Organism: Cytobacillus spongiae (Prokaryotes > Bacteria > Bacilli > Cytobacillus)
The steps and any description are KEGG's general ones. This genome's genes are matched to them by orthology.
Class: Metabolism > Amino acid metabolism

[Polyamine biosynthesis, arginine => agmatine => putrescine => spermidine (module M00133, complete in this genome)]
(1) L-Arginine => Agmatine. L-Arginine <=> Agmatine + CO2 (R00566, EC 4.1.1.19). Catalysed by arginine decarboxylase: LS684_07385.
(2) Agmatine => Putrescine. Agmatine + H2O <=> Putrescine + Urea (R01157, EC 3.5.3.11). Catalysed by agmatinase: speB (LS684_19510).
(3) New starting compound: S-Adenosyl-L-methionine => S-Adenosylmethioninamine. S-Adenosyl-L-methionine + H+ <=> S-Adenosylmethioninamine + CO2 (R00178, EC 4.1.1.50). Catalysed by S-adenosylmethionine decarboxylase: speD (LS684_11030), speD (LS684_15970), speD (LS684_22905).
(4) S-Adenosylmethioninamine + Putrescine => Spermidine. S-Adenosylmethioninamine + Putrescine <=> 5'-Methylthioadenosine + Spermidine (R01920, EC 2.5.1.16). Catalysed by spermidine synthase: speE (LS684_19515).

[Proline metabolism (module M00972, complete in this genome)]
(1) L-Ornithine <=> L-Glutamate 5-semialdehyde. L-Ornithine + 2-Oxoglutarate <=> L-Glutamate 5-semialdehyde + L-Glutamate (R00667, EC 2.6.1.13). Catalysed by ornithine--oxo-acid transaminase: LS684_17195.
(2) L-Glutamate 5-semialdehyde <=> (S)-1-Pyrroline-5-carboxylate. L-Glutamate 5-semialdehyde <=> (S)-1-Pyrroline-5-carboxylate + H2O (R03314). Non-enzymatic.
(3) (S)-1-Pyrroline-5-carboxylate <=> L-Proline. L-Proline + NAD+ <=> (S)-1-Pyrroline-5-carboxylate + NADH + H+ (R01248, EC 1.5.1.2). Catalysed by pyrroline-5-carboxylate reductase: proC (LS684_04555), proC (LS684_12280), proC (LS684_13850), proC (LS684_23140). Alternatively: L-Proline + NADP+ <=> (S)-1-Pyrroline-5-carboxylate + NADPH + H+ (R01251, EC 1.5.1.2). Catalysed by pyrroline-5-carboxylate reductase: proC.
(4) L-Proline => (S)-1-Pyrroline-5-carboxylate. L-Proline + Quinone <=> (S)-1-Pyrroline-5-carboxylate + Hydroquinone (R01253, EC 1.5.5.2). Catalysed by proline dehydrogenase: LS684_17780.

[Proline biosynthesis, glutamate => proline (module M00015, complete in this genome)]
(1) L-Glutamate => L-Glutamyl 5-phosphate. ATP + L-Glutamate <=> ADP + L-Glutamyl 5-phosphate (R00239, EC 2.7.2.11). Catalysed by glutamate 5-kinase: proB (LS684_12275), proB (LS684_23135).
(2) L-Glutamyl 5-phosphate => L-Glutamate 5-semialdehyde. L-Glutamate 5-semialdehyde + Orthophosphate + NADP+ <=> L-Glutamyl 5-phosphate + NADPH + H+ (R03313, EC 1.2.1.41). Catalysed by glutamate-5-semialdehyde dehydrogenase: LS684_12270, LS684_23130.
(3) L-Glutamate 5-semialdehyde <=> (S)-1-Pyrroline-5-carboxylate. L-Glutamate 5-semialdehyde <=> (S)-1-Pyrroline-5-carboxylate + H2O (R03314). Non-enzymatic.
(4) (S)-1-Pyrroline-5-carboxylate <=> L-Proline. Reaction R01251 (proC), as in step 3 of module M00972.

[Further reactions]
N4-Acetylaminobutanal => 4-Acetamidobutanoate. N4-Acetylaminobutanal + NAD+ + H2O <=> 4-Acetamidobutanoate + NADH + H+ (R05050, EC 1.2.1.3). Catalysed by aldehyde dehydrogenase (NAD+): LS684_10745.
L-Glutamate 5-semialdehyde => L-Glutamate. L-Glutamate 5-semialdehyde + NADP+ + H2O <=> L-Glutamate + NADPH + H+ (R13148, EC 1.2.1.88). Catalysed by 1-pyrroline-5-carboxylate dehydrogenase: pruA (LS684_02365), pruA (LS684_17200).
L-Arginine => L-Ornithine. L-Arginine + H2O <=> L-Ornithine + Urea (R00551, EC 3.5.3.1). Catalysed by arginase: rocF (LS684_01000).
N(omega)-Hydroxyarginine => Nitric oxide. 2 N(omega)-Hydroxyarginine + Reduced flavodoxin + 2 Oxygen <=> 2 L-Citrulline + 2 Nitric oxide + Oxidized flavodoxin + 2 H2O (R11713, EC 1.14.14.47). Catalysed by nitric-oxide synthase, bacterial: LS684_10930.
4-Guanidinobutanamide => 4-Guanidinobutanoate. 4-Guanidinobutanamide + H2O <=> 4-Guanidinobutanoate + Ammonia (R03180, EC 3.5.1.4). Catalysed by amidase: LS684_03020.
L-Arginine => N(omega)-Hydroxyarginine. 2 L-Arginine + 2 Reduced flavodoxin + 2 Oxygen <=> 2 N(omega)-Hydroxyarginine + 2 Oxidized flavodoxin + 2 H2O (R11712, EC 1.14.14.47). Catalysed by nitric-oxide synthase, bacterial: LS684_10930.
4-Aminobutyraldehyde => 4-Aminobutanoate. 4-Aminobutyraldehyde + NADP+ + H2O <=> 4-Aminobutanoate + NADPH + H+ (R01986, EC 1.2.1.3). Catalysed by aldehyde dehydrogenase (NAD+): LS684_10745.
4-Aminobutyraldehyde => 4-Aminobutanoate. 4-Aminobutyraldehyde + NAD+ + H2O <=> 4-Aminobutanoate + NADH + H+ (R02549, EC 1.2.1.3). Catalysed by aldehyde dehydrogenase (NAD+): LS684_10745.
Putrescine => N-Acetylputrescine. Acetyl-CoA + Putrescine <=> CoA + N-Acetylputrescine (R01154, EC 2.3.1.57). Catalysed by diamine N-acetyltransferase: LS684_08865.
L-Glutamate 5-semialdehyde => L-Glutamate. L-Glutamate 5-semialdehyde + NAD+ + H2O <=> L-Glutamate + NADH + H+ (R00245, EC 1.2.1.88). Catalysed by 1-pyrroline-5-carboxylate dehydrogenase: pruA.
(S)-1-Pyrroline-5-carboxylate => L-Glutamate. (S)-1-Pyrroline-5-carboxylate + NAD+ + 2 H2O <=> L-Glutamate + NADH + H+ (R00707, EC 1.2.1.88). Catalysed by 1-pyrroline-5-carboxylate dehydrogenase: pruA.
L-Proline => Hydroxyproline. L-Proline + 2-Oxoglutarate + Oxygen <=> Hydroxyproline + Succinate + CO2 (R01252, EC 1.14.11.2). Catalysed by prolyl 4-hydroxylase: LS684_02680.
L-1-Pyrroline-3-hydroxy-5-carboxylate => Hydroxyproline. Hydroxyproline + NAD+ <=> L-1-Pyrroline-3-hydroxy-5-carboxylate + NADH + H+ (R03291, EC 1.5.1.2). Catalysed by pyrroline-5-carboxylate reductase: proC.
L-1-Pyrroline-3-hydroxy-5-carboxylate => Hydroxyproline. Hydroxyproline + NADP+ <=> L-1-Pyrroline-3-hydroxy-5-carboxylate + NADPH + H+ (R03293, EC 1.5.1.2). Catalysed by pyrroline-5-carboxylate reductase: proC.
L-4-Hydroxyglutamate semialdehyde => L-erythro-4-Hydroxyglutamate. L-erythro-4-Hydroxyglutamate + NADH + H+ <=> L-4-Hydroxyglutamate semialdehyde + NAD+ + H2O (R05051, EC 1.2.1.88). Catalysed by 1-pyrroline-5-carboxylate dehydrogenase: pruA.
L-erythro-4-Hydroxyglutamate => (4R)-4-Hydroxy-2-oxoglutarate. L-erythro-4-Hydroxyglutamate + 2-Oxoglutarate <=> (4R)-4-Hydroxy-2-oxoglutarate + L-Glutamate (R05052, EC 2.6.1.1). Catalysed by aspartate aminotransferase: LS684_13145.
L-erythro-4-Hydroxyglutamate => (4R)-4-Hydroxy-2-oxoglutarate. D-Aspartate + (4R)-4-Hydroxy-2-oxoglutarate <=> Oxaloacetate + L-erythro-4-Hydroxyglutamate (R05053, EC 2.6.1.21). Catalysed by D-alanine transaminase: dat (LS684_10145).
L-1-Pyrroline-3-hydroxy-5-carboxylate => L-erythro-4-Hydroxyglutamate. L-1-Pyrroline-3-hydroxy-5-carboxylate + NAD+ + 2 H2O <=> L-erythro-4-Hydroxyglutamate + NADH + H+ (R04444, EC 1.2.1.88). Catalysed by 1-pyrroline-5-carboxylate dehydrogenase: pruA.
L-1-Pyrroline-3-hydroxy-5-carboxylate => L-erythro-4-Hydroxyglutamate. L-1-Pyrroline-3-hydroxy-5-carboxylate + NADP+ + 2 H2O <=> L-erythro-4-Hydroxyglutamate + NADPH + H+ (R04445, EC 1.2.1.88). Catalysed by 1-pyrroline-5-carboxylate dehydrogenase: pruA.
D-Proline => 5-Aminopentanoate. 5-Aminopentanoate <=> D-Proline (R02825, EC 1.21.4.1). Catalysed by D-proline reductase (dithiol) PrdB: LS684_09270.

[Compounds on the reference map, across all species]
Peptide; S-Adenosyl-L-methionine; Pyruvate; L-Glutamate; Glyoxylate; L-Arginine; L-Ornithine; Urea; Putrescine; L-Proline; Agmatine; Sarcosine; p-Coumaroyl-CoA; Creatine; Spermidine; 4-Aminobutanoate; Feruloyl-CoA; 5-Aminopentanoate; N-Carbamoylputrescine; L-Aspartate 4-semialdehyde; Nitric oxide; 4-Aminobutyraldehyde; Guanidinoacetate; Spermine; D-Proline; Creatinine; Homocarnosine; 1,3-Diaminopropane; 4-Guanidinobutanoate; N-Carbamoylsarcosine; 5-Amino-2-oxopentanoic acid; S-Adenosylmethioninamine; Hydroxyproline; L-Glutamate 5-semialdehyde; N-Acetyl-L-glutamate 5-semialdehyde; Nopaline; Phosphocreatine; N-Methylhydantoin; 4-Guanidinobutanal; N-Acetylputrescine; 4-Acetamidobutanoate; 4-Guanidinobutanamide; Phosphoguanidinoacetate; L-Glutamyl 5-phosphate; N2-Succinyl-L-arginine; Norspermidine; N2-Succinyl-L-ornithine; 1-Pyrroline-2-carboxylate; 5-Guanidino-2-oxopentanoate; (S)-1-Pyrroline-5-carboxylate; Octopine; L-1-Pyrroline-3-hydroxy-5-carboxylate; trans-3-Hydroxy-L-proline; N-Succinyl-L-glutamate; N-Succinyl-L-glutamate 5-semialdehyde; N(omega)-Hydroxyarginine; N4-Acetylaminobutanal; L-4-Hydroxyglutamate semialdehyde; L-Arginine phosphate; (4R)-4-Hydroxy-2-oxoglutarate; L-erythro-4-Hydroxyglutamate; Feruloylputrescine; gamma-L-Glutamylputrescine; gamma-Glutamyl-gamma-aminobutyraldehyde; 4-(L-gamma-Glutamylamino)butanoate; Carboxyspermidine; Carboxynorspermidine; p-Coumaroylputrescine; cis-3-Hydroxy-L-proline

[Modules complete in this genome]
Polyamine biosynthesis, arginine => agmatine => putrescine => spermidine (M00133)
Proline biosynthesis, glutamate => proline (M00015)
Proline degradation, proline => glutamate (M00970)
Proline metabolism (M00972)

[Related pathways]
Citrate cycle (TCA cycle); Arginine biosynthesis; Alanine, aspartate and glutamate metabolism; Glycine, serine and threonine metabolism; Cysteine and methionine metabolism; Lysine degradation; beta-Alanine metabolism; D-Amino acid metabolism; Glutathione metabolism; Glyoxylate and dicarboxylate metabolism; Butanoate metabolism; Pantothenate and CoA biosynthesis
